Fatty acid biosynthesis in Marilutibacter spongiae

Class: Lipid metabolism. Proteins placed by automatic annotation (unreviewed entries).

Member: enoyl-[acyl-carrier-protein] reductase (NADH) (EC 1.3.1.9). Genes: H4F98_10910 (A0A7W3Y639)
  a 2,3-saturated acyl-[ACP] + NAD(+) = a (2E)-enoyl-[ACP] + NADH + H(+) [RHEA:10240]
Member: beta-ketoacyl-[acyl-carrier-protein] synthase III (EC 2.3.1.180). Genes: fabH (H4F98_11130, A0A7W3TN47)
  malonyl-[ACP] + acetyl-CoA + H(+) = 3-oxobutanoyl-[ACP] + CO2 + CoA [RHEA:12080]
Member: 3-oxoacyl-[acyl-carrier-protein] reductase (EC 1.1.1.100). Genes: fabG (H4F98_11140, A0A7W3TMK6)
  a (3R)-hydroxyacyl-[ACP] + NADP(+) = a 3-oxoacyl-[ACP] + NADPH + H(+) [RHEA:17397]
Member: beta-ketoacyl-[acyl-carrier-protein] synthase I (EC 2.3.1.41); beta-ketoacyl-[acyl-carrier-protein] synthase II (EC 2.3.1.179). Genes: fabF (H4F98_11150, A0A7W3Y653)
  a fatty acyl-[ACP] + malonyl-[ACP] + H(+) = a 3-oxoacyl-[ACP] + holo-[ACP] + CO2 [RHEA:22836]
  (9Z)-hexadecenoyl-[ACP] + malonyl-[ACP] + H(+) = 3-oxo-(11Z)-octadecenoyl-[ACP] + holo-[ACP] + CO2 [RHEA:55040]
Other members. Genes: acpP (H4F98_11145, A0A7W3TML4), H4F98_14150 (A0A7W3TNQ8), H4F98_04770 (A0A7W3Y5H0), H4F98_12830 (A0A7W3Y6T5)
